One subsystem of EMBL GEMs Aureimonas ureilytica NS365, a genome-scale metabolic model of Aureimonas ureilytica NS365: 23 reactions and 22 genes.
The model file names no subsystems; reactions are grouped by the subsystem or pathway that their identifiers have in BiGG, VMH, KEGG or MetaCyc, so a group may be only a fragment of its pathway.

- L-Aspartate + GTP + IMP -> N6-(1,2-Dicarboxyethyl)-AMP + GDP + 2 H+ + Phosphate in the cytosol. Adenylosuccinate synthase (EC 6.3.4.4), encoded by WP_058600798.1.
- N6-(1,2-Dicarboxyethyl)-AMP <-> AMP + Fumarate in the cytosol. Adenylsuccinate lyase (EC 4.3.2.2), encoded by WP_058602318.1.
- (S)-2-[5-Amino-1-(5-phospho-D-ribosyl)imidazole-4-carboxamido]succinate <-> 5-Amino-1-(5-Phospho-D-ribosyl)imidazole-4-carboxamide + Fumarate in the cytosol. Adenylosuccinate lyase (EC 4.3.2.2), encoded by WP_058602318.1.
- 10-Formyltetrahydrofolate + 5-Amino-1-(5-Phospho-D-ribosyl)imidazole-4-carboxamide <-> 5-Formamido-1-(5-phospho-D-ribosyl)imidazole-4-carboxamide + 5,6,7,8-Tetrahydrofolate in the cytosol. Phosphoribosylaminoimidazolecarboxamide formyltransferase (EC 2.1.2.3), encoded by WP_058602166.1.
- H2O + IMP <-> 5-Formamido-1-(5-phospho-D-ribosyl)imidazole-4-carboxamide in the cytosol. IMP cyclohydrolase (EC 3.5.4.10), encoded by WP_058602166.1.
- 10-Formyltetrahydrofolate + N1-(5-Phospho-D-ribosyl)glycinamide <-> N2-Formyl-N1-(5-phospho-D-ribosyl)glycinamide + H+ + 5,6,7,8-Tetrahydrofolate in the cytosol. Phosphoribosylglycinamide formyltransferase (EC 2.1.2.2), encoded by WP_058599903.1.
- ATP + N2-Formyl-N1-(5-phospho-D-ribosyl)glycinamide + L-Glutamine + H2O -> ADP + 2-(Formamido)-N1-(5-phospho-D-ribosyl)acetamidine + L-Glutamate + H+ + Phosphate in the cytosol. Phosphoribosylformylglycinamidine synthase (EC 6.3.5.3), encoded by WP_058602462.1.
- ATP + 2-(Formamido)-N1-(5-phospho-D-ribosyl)acetamidine -> ADP + 5-amino-1-(5-phospho-D-ribosyl)imidazole + 2 H+ + Phosphate in the cytosol. Phosphoribosylaminoimidazole synthase (EC 6.3.3.1), encoded by WP_058599783.1.
- L-Aspartate + Carbamoyl phosphate -> N-Carbamoyl-L-aspartate + H+ + Phosphate in the cytosol. Aspartate carbamoyltransferase (EC 2.1.3.2), encoded by WP_058598292.1.
- (S)-Dihydroorotate + H2O <-> N-Carbamoyl-L-aspartate + H+ in the cytosol. Dihydroorotase (EC 3.5.2.3), encoded by WP_058598291.1 or WP_058599916.1.
- ATP + L-Glutamine + H2O + UTP -> ADP + CTP + L-Glutamate + 2 H+ + Phosphate in the cytosol. CTP synthase (glutamine) (EC 6.3.4.2), encoded by WP_058598362.1.
- (S)-Dihydroorotate + Ubiquinone-8 -> Orotate + Ubiquinol-8 in the cytosol. Dihydoorotic acid dehydrogenase (quinone8), encoded by WP_058601673.1.
- Orotidine 5'-phosphate + Diphosphate <-> Orotate + 5-Phospho-alpha-D-ribose 1-diphosphate in the cytosol. Orotate phosphoribosyltransferase (EC 2.4.2.10), encoded by WP_058599851.1.
- L-Glutamine + H2O + 5-Phospho-alpha-D-ribose 1-diphosphate -> L-Glutamate + Diphosphate + 5-Phospho-beta-D-ribosylamine in the cytosol. Glutamine phosphoribosyldiphosphate amidotransferase (EC 2.4.2.14), encoded by WP_058599816.1.
- ATP + Glycine + 5-Phospho-beta-D-ribosylamine <-> ADP + N1-(5-Phospho-D-ribosyl)glycinamide + H+ + Phosphate in the cytosol. Phosphoribosylglycinamide synthase (EC 6.3.4.13), encoded by WP_058599783.1 or WP_058600509.1.
- (S)-Dihydroorotate + Menaquinone 8 -> Menaquinol 8 + Orotate in the cytosol. Dihydroorotic acid (menaquinone-8), encoded by WP_058601673.1.
- (S)-Dihydroorotate + O2 -> Hydrogen peroxide + Orotate in the cytosol. Dihydoorotic acid dehydrogenase  irreversible (EC 1.3.99.11), encoded by WP_058601673.1.
- H2O + IMP + NAD+ -> H+ + NADH + Xanthosine 5'-phosphate in the cytosol. IMP dehydrogenase (EC 1.1.1.205), encoded by WP_058599978.1 or WP_058600220.1.
- ATP + Ammonium + Xanthosine 5'-phosphate -> AMP + GMP + 2 H+ + Diphosphate in the cytosol. GMP synthase (EC 6.3.5.2), encoded by WP_058599415.1 or WP_058600226.1.
- DATP + GMP <-> DADP + GDP in the cytosol. Guanylate kinase  GMPdATP (EC 2.7.4.8), encoded by WP_058599804.1.
- ATP + L-Glutamine + H2O + Xanthosine 5'-phosphate -> AMP + L-Glutamate + GMP + 2 H+ + Diphosphate in the cytosol. GMP synthase (EC 6.3.5.2), encoded by WP_058599415.1 or WP_058600226.1.
- H+ + Orotidine 5'-phosphate -> CO2 + UMP in the cytosol. Orotidine-5'-phosphate decarboxylase (EC 4.1.1.23), encoded by WP_058601101.1.
- 5-amino-1-(5-phospho-D-ribosyl)imidazole-4-carboxylate + L-Aspartate + ATP -> (S)-2-[5-Amino-1-(5-phospho-D-ribosyl)imidazole-4-carboxamido]succinate + ADP + H+ + Phosphate in the cytosol. Phosphoribosylaminoimidazolesuccinocarboxamide synthase (EC 6.3.2.6), encoded by WP_058601611.1 or WP_058602324.1.

Genes: WP_058602318.1, WP_058600798.1, WP_058602166.1, WP_058598292.1, WP_058598362.1, WP_058601673.1, WP_058598291.1, WP_058599916.1, WP_058599903.1, WP_058599804.1, WP_058599816.1, WP_058599415.1, WP_058600226.1, WP_058599978.1, WP_058600220.1, WP_058601101.1, WP_058599851.1, WP_058599783.1, WP_058600509.1, WP_058601611.1, WP_058602324.1, WP_058602462.1

Subsystem: Purine and Pyrimidine Biosynthesis